A KEGG organism pathway
Organism: Listeria marthii (Prokaryotes > Bacteria > Bacilli > Listeria)
Derived from the reference map by orthology, which does not show that the pathway is active here.

Reactions
  1-Hydroxymethylnaphthalene => 1-Naphthaldehyde. 1-Hydroxymethylnaphthalene + NAD+ <=> 1-Naphthaldehyde + NADH + H+ (R06917, EC 1.1.1.1). Catalysed by acetaldehyde dehydrogenase / alcohol dehydrogenase: lap (LAX80_007835).
  (2-Naphthyl)methanol => 2-Naphthaldehyde. (2-Naphthyl)methanol + NAD+ <=> 2-Naphthaldehyde + NADH + H+ (R06927, EC 1.1.1.1). Catalysed by acetaldehyde dehydrogenase / alcohol dehydrogenase: lap.

This pathway is Naphthalene degradation - Listeria marthii.
KEGG pathway lmar00626
Class: Metabolism > Xenobiotics biodegradation and metabolism
